Glyoxylate cycle in Trichoderma simmonsii

Class: Carbohydrate metabolism. Proteins placed by automatic annotation (unreviewed entries).

Sub-pathway: (S)-malate from isocitrate
Step 2 of 2: malate synthase (EC 2.3.3.9). Genes: H0G86_002902 (A0A8G0L4N9)
  glyoxylate + acetyl-CoA + H2O = (S)-malate + CoA + H(+) [RHEA:18181]
